Arginine biosynthesis - Marinomonas rhizomae
KEGG pathway mrhi00220
Organism: Marinomonas rhizomae (Prokaryotes > Bacteria > other Gammaproteobacteria > Marinomonas)
Projected from a reference pathway through KEGG orthologs, so not all of it need apply to this organism.
Class: Metabolism > Amino acid metabolism

[Ornithine biosynthesis, glutamate => ornithine (module M00028, complete in this genome)]
(1) L-Glutamate => N-Acetyl-L-glutamate. Acetyl-CoA + L-Glutamate <=> CoA + N-Acetyl-L-glutamate (R00259, EC 2.3.1.1). Catalysed by glutamate N-acetyltransferase / amino-acid N-acetyltransferase: argJ (KDW99_11890); amino-acid N-acetyltransferase: argA (KDW99_04785); N-acetylglutamate synthase: KDW99_13490.
(2) N-Acetyl-L-glutamate => N-Acetyl-L-glutamate 5-phosphate. ATP + N-Acetyl-L-glutamate <=> ADP + N-Acetyl-L-glutamate 5-phosphate (R02649, EC 2.7.2.8). Catalysed by acetylglutamate kinase: argB (KDW99_02700).
(3) N-Acetyl-L-glutamate 5-phosphate => N-Acetyl-L-glutamate 5-semialdehyde. N-Acetyl-L-glutamate 5-semialdehyde + Orthophosphate + NADP+ <=> N-Acetyl-L-glutamate 5-phosphate + NADPH + H+ (R03443, EC 1.2.1.38). Catalysed by N-acetyl-gamma-glutamyl-phosphate reductase: argC (KDW99_06455).
(4) N-Acetyl-L-glutamate 5-semialdehyde => N-Acetylornithine. N-Acetylornithine + 2-Oxoglutarate <=> N-Acetyl-L-glutamate 5-semialdehyde + L-Glutamate (R02283, EC 2.6.1.11). Catalysed by acetylornithine/N-succinyldiaminopimelate aminotransferase: KDW99_04830.
(5) N-Acetylornithine => L-Ornithine. N-Acetylornithine + H2O <=> Acetate + L-Ornithine (R00669, EC 3.5.1.16). Catalysed by acetylornithine deacetylase: argE (KDW99_04790). Alternatively: N-Acetylornithine + L-Glutamate <=> L-Ornithine + N-Acetyl-L-glutamate (R02282, EC 2.3.1.35). Catalysed by glutamate N-acetyltransferase / amino-acid N-acetyltransferase: argJ.

[Arginine biosynthesis, ornithine => arginine (module M00844, complete in this genome)]
(1) Carbamoyl phosphate + L-Ornithine => L-Citrulline. Carbamoyl phosphate + L-Ornithine <=> Orthophosphate + L-Citrulline (R01398, EC 2.1.3.3). Catalysed by ornithine carbamoyltransferase: argF (KDW99_15310).
(2) L-Citrulline + L-Aspartate => N-(L-Arginino)succinate. ATP + L-Citrulline + L-Aspartate <=> AMP + Diphosphate + N-(L-Arginino)succinate (R01954, EC 6.3.4.5). Catalysed by argininosuccinate synthase: KDW99_13795.
(3) N-(L-Arginino)succinate => L-Arginine + Fumarate. N-(L-Arginino)succinate <=> Fumarate + L-Arginine (R01086, EC 4.3.2.1). Catalysed by argininosuccinate lyase: argH (KDW99_04740).

[Ornithine-ammonia cycle (module M00978, partly present)]
(1) Ammonia => L-Glutamine. ATP + L-Glutamate + Ammonia <=> ADP + Orthophosphate + L-Glutamine (R00253, EC 6.3.1.2). Catalysed by glutamine synthetase: glnA (KDW99_17500), KDW99_00055, KDW99_15930.
(2) L-Glutamine => Carbamoyl phosphate. 2 ATP + L-Glutamine + HCO3- + H2O <=> 2 ADP + Orthophosphate + L-Glutamate + Carbamoyl phosphate (R00575, EC 6.3.5.5). Catalysed by carbamoyl-phosphate synthase large subunit: carB (KDW99_18265); carbamoyl-phosphate synthase small subunit: carA (KDW99_18270).
(3) Carbamoyl phosphate => L-Citrulline. Reaction R01398 (argF), as in step 1 of module M00844.
(4) L-Citrulline => N-(L-Arginino)succinate. Reaction R01954 (KDW99_13795), as in step 2 of module M00844.
(5) N-(L-Arginino)succinate => L-Arginine. Reaction R01086 (argH), as in step 3 of module M00844.
(6) L-Arginine => CO2 + Ammonia. Reaction R13308. No gene is listed for this step.

[Further reactions]
  N-Acetyl-L-citrulline => L-Citrulline. N-Acetyl-L-citrulline + H2O <=> Acetate + L-Citrulline (R09107, EC 3.5.1.16). Catalysed by acetylornithine deacetylase: argE.
  L-Glutamate <=> Ammonia. L-Glutamate + NAD+ + H2O <=> 2-Oxoglutarate + Ammonia + NADH + H+ (R00243, EC 1.4.1.2). Catalysed by glutamate dehydrogenase: KDW99_04835.
  L-Glutamine => Ammonia. L-Glutamine + H2O <=> L-Glutamate + Ammonia (R00256, EC 3.5.1.2, 6.3.5.5). Catalysed by glutaminase: glsB (KDW99_03645); carbamoyl-phosphate synthase large subunit: carB; carbamoyl-phosphate synthase small subunit: carA.
  Urea => Ammonia + HCO3-. Urea + 2 H2O <=> HCO3- + 2 Ammonia (R13420, EC 3.5.1.5). Catalysed by urease subunit alpha: ureC (KDW99_16805); urease subunit beta: KDW99_16810; urease subunit gamma: KDW99_16815.
  2-Oxoglutarate => L-Glutamate. L-Alanine + 2-Oxoglutarate <=> Pyruvate + L-Glutamate (R00258, EC 2.6.1.2). Catalysed by alanine-synthesizing transaminase: KDW99_10430.
  2-Oxoglutarate => L-Glutamate. L-Aspartate + 2-Oxoglutarate <=> Oxaloacetate + L-Glutamate (R00355, EC 2.6.1.1). Catalysed by aspartate aminotransferase: KDW99_16060.

[Compounds on the reference map, across all species]
CO2; Ammonia; L-Glutamate; 2-Oxoglutarate; L-Aspartate; L-Arginine; L-Glutamine; L-Ornithine; Urea; Fumarate; Carbamoyl phosphate; L-Citrulline; N-Acetylornithine; N-Acetyl-L-glutamate; Urea-1-carboxylate; N-Acetyl-L-glutamate 5-semialdehyde; N-(L-Arginino)succinate; N-Acetyl-L-glutamate 5-phosphate; N-Acetyl-L-citrulline; LysW-L-glutamate; LysW-L-glutamyl 5-phosphate; LysW-L-glutamate 5-semialdehyde; LysW-L-ornithine

[Modules complete in this genome]
  Ornithine biosynthesis, glutamate => ornithine (M00028)
  Arginine biosynthesis, ornithine => arginine (M00844)

[Related pathways]
  Citrate cycle (TCA cycle); Pyrimidine metabolism; Alanine, aspartate and glutamate metabolism; Arginine and proline metabolism; D-Amino acid metabolism; Nitrogen metabolism
